# Protein modification > lipidation > glycophosphatidylinositol (GPI) anchor addition > GPI transamidase complex > component PIG-T

Organism: Glycine max
Source: MapMan bin assignment (MapMan store resource 533)

Genes assigned to this bin (7):
- LOC100813959 (GPI transamidase component PIG-T)
- glyma.13g182400
- LOC100794356 (GPI transamidase component PIG-T)
- glyma.13g196100
- glyma.13g258900
- glyma.13g059900
- glyma.13g368100

Identifier: 18.3.4.2.3
Parent bin: Protein modification > lipidation > glycophosphatidylinositol (GPI) anchor addition > GPI transamidase complex
